Organism: Halalkalicoccus paucihalophilus. Proteins placed by automatic annotation (unreviewed entries).

Sub-pathway: AMP from ADP
Step 1 of 1: adenylate kinase (EC 2.7.4.3). Genes: adk (HAPAU_13920, A0A151AF31)
  AMP + ATP = 2 ADP [RHEA:12973]

Pathway: AMP biosynthesis via salvage pathway (purine metabolism) in Halalkalicoccus paucihalophilus.
